MapMan bin: Protein homeostasis > protein quality control > Hsp90 chaperone system
Species: Triticum turgidum
Database: MapMan bin assignment (PLAZA 5.0)
Identifier: 19.1.6
Parent bin: Protein homeostasis > protein quality control
Child terms with annotated genes: Protein homeostasis > protein quality control > Hsp90 chaperone system > chaperone (Hsp90) (12); Protein homeostasis > protein quality control > Hsp90 chaperone system > Hsp90-co-chaperone (P23) (5); Protein homeostasis > protein quality control > Hsp90 chaperone system > Hsp90-co-chaperone (SGT1) (1)

Protein homeostasis > protein quality control > Hsp90 chaperone system > chaperone (Hsp90) (12):
TRITD5Av1G149830, TRITD5Av1G058920, TRITD7Bv1G071080, TRITD2Bv1G010840, TRITD5Bv1G142670, TRITD7Av1G089150, TRITD5Av1G154160, TRITD3Bv1G018960, TRITD5Bv1G146740, TRITD5Av1G157760, TRITD7Av1G270370, TRITD5Bv1G052150

Protein homeostasis > protein quality control > Hsp90 chaperone system > Hsp90-co-chaperone (P23) (5):
TRITD1Av1G014160, TRITD1Bv1G018240, TRITD4Bv1G003540, TRITD4Bv1G102480, TRITD7Bv1G093460

Protein homeostasis > protein quality control > Hsp90 chaperone system > Hsp90-co-chaperone (SGT1) (1):
TRITD3Av1G150090
